D-ribose degradation in Pseudomonas abietaniphila

Class: Carbohydrate metabolism. Proteins placed by automatic annotation (unreviewed entries).

Sub-pathway: D-ribose 5-phosphate from beta-D-ribopyranose
Step 1 of 2: D-ribose pyranase (EC 5.4.99.62). Genes: rbsD (SAMN05216605_10720, A0A1G8DE13)
  beta-D-ribopyranose = beta-D-ribofuranose [RHEA:25432]
Step 2 of 2: ribokinase (EC 2.7.1.15). Genes: rbsK (SAMN05216605_10721, A0A1G8DEK7)
  D-ribose + ATP = D-ribose 5-phosphate + ADP + H(+) [RHEA:13697]

Not placed at a step:
Member: deoxyribokinase (EC 2.7.1.229). Genes: deoK (SAMN05216605_109226, A0A1G8GRM8)
  2-deoxy-D-ribose + ATP = 2-deoxy-D-ribose 5-phosphate + ADP + H(+) [RHEA:30871]
